Organism: Setaria viridis
Source: MapMan bin assignment (PLAZA 5.0)

Component (1):
- LOC117843835 (DNA mismatch repair protein MSH4)

Component (1):
- LOC117847695 (DNA mismatch repair protein MSH5)

MapMan bin: Cell cycle organisation > mitosis and meiosis > meiotic recombination > meiotic crossover > class I interference-sensitive crossover pathway > MSH4-MSH5 Holliday junction stabilizing heterodimer
Identifier: 13.3.5.5.1.2
Parent bin: Cell cycle organisation > mitosis and meiosis > meiotic recombination > meiotic crossover > class I interference-sensitive crossover pathway
Child terms with annotated genes: Cell cycle organisation > mitosis and meiosis > meiotic recombination > meiotic crossover > class I interference-sensitive crossover pathway > MSH4-MSH5 Holliday junction stabilizing heterodimer > component MSH4 (1); Cell cycle organisation > mitosis and meiosis > meiotic recombination > meiotic crossover > class I interference-sensitive crossover pathway > MSH4-MSH5 Holliday junction stabilizing heterodimer > component MSH5 (1)
